Amino Sugar and Nucleotide Sugar Metabolism I (SMP0437603)

Organism: Prevotella pallens ATCC 700821
Category: Metabolite Pathway / Metabolic
Propagated by homology from SMP0000905

Reactions among these elements:
1. UDP-N-acetyl-α-D-glucosamine-enolpyruvate + NADPH + Hydrogen Ion => NADP + UDP-N-acetyl-α-D-muramate; catalyst: UDP-N-acetylenolpyruvoylglucosamine reductase
2. Uridine diphosphate-N-acetylglucosamine <=> UDP-N-acetyl-D-mannosamine; catalyst: UDP-N-acetylglucosamine 2-epimerase

Proteins:
7-cyano-7-deazaguanine synthase; Uncharacterized protein; Glucokinase; Aminoacyl-histidine dipeptidase; Phosphomannomutase; UDP-N-acetylglucosamine 2-epimerase; UDP-N-acetylglucosamine 1-carboxyvinyltransferase; Glutamine--fructose-6-phosphate aminotransferase [isomerizing]; UDP-N-acetylenolpyruvoylglucosamine reductase; Nucleoside permease nupG; Aspartate 1-decarboxylase

Genes in the diagram:
hutI, HMPREF9144_1815, HMPREF9144_0422, glk, pepD, HMPREF9144_0307, pgm2, lpxA2, epsC, wcfF, murA, glmS, murB, HMPREF9144_1774, nupG, panD, HMPREF9144_2555

Compounds and other labels in the diagram:
Acetic acid; Acetyl-CoA; Adenosine diphosphate; Adenosine triphosphate; Ammonium; Antigen; Chitin; Chitobiose; Coenzyme A; D-Glutamine; D-Lactic acid; Glucosamine-1P; Glucosamine 6-phosphate; Hydrogen Ion; L-Glutamic acid; L-Glutamine; MurNAc; MurNAc-6-P; N-Acetyl-D-glucosamine; N-Acetyl-D-Glucosamine 6-Phosphate; N-Acetyl-glucosamine 1-phosphate; NAD; NADH; NADP; NADPH; Phosphate; Phosphoenolpyruvic acid; Protein; Pyrophosphate; UDP-N-acetyl-D-mannosamine; UDP-N-acetyl-α-D-glucosamine-enolpyruvate; UDP-N-acetyl-α-D-mannosaminuronate; UDP-N-acetyl-α-D-muramate; Uridine diphosphate-N-acetylglucosamine; Uridine triphosphate; Water; β-D-fructofuranose 6-phosphate

Summary:
The synthesis of amino sugars and nucleotide sugars starts with the phosphorylation of N-Acetylmuramic acid (MurNac) through its transport from the periplasmic space to the cytoplasm. Once in the cytoplasm, MurNac and water undergo a reversible reaction through a N-acetylmuramic acid 6-phosphate etherase, producing a D-lactic acid and N-Acetyl-D-Glucosamine 6-phosphate. This latter compound can also be introduced into the cytoplasm through a phosphorylating PTS permase in the inner membrane that allows for the transport of N-Acetyl-D-glucosamine from the periplasmic space. N-Acetyl-D-Glucosamine 6-phosphate can also be obtained from chitin dependent reactions. Chitin is hydrated through a bifunctional chitinase to produce chitobiose. This in turn gets hydrated by a beta-hexosaminidase to produce N-acetyl-D-glucosamine. The latter undergoes an atp dependent phosphorylation leading to the production of N-Acetyl-D-Glucosamine 6-phosphate. N-Acetyl-D-Glucosamine 6-phosphate is then be deacetylated in order to produce Glucosamine 6-phosphate through a N-acetylglucosamine-6-phosphate deacetylase. This compound can either be isomerized or deaminated into Beta-D-fructofuranose 6-phosphate through a glucosamine-fructose-6-phosphate aminotransferase and a glucosamine-6-phosphate deaminase respectively. Glucosamine 6-phosphate undergoes a reversible reaction to glucosamine 1 phosphate through a phosphoglucosamine mutase. This compound is then acetylated through a bifunctional protein glmU to produce a N-Acetyl glucosamine 1-phosphate. N-Acetyl glucosamine 1-phosphate enters the nucleotide sugar synthesis by reacting with UTP and hydrogen ion through a bifunctional protein glmU releasing pyrophosphate and a Uridine diphosphate-N-acetylglucosamine.This compound can either be isomerized into a UDP-N-acetyl-D-mannosamine or undergo a reaction with phosphoenolpyruvic acid through UDP-N-acetylglucosamine 1-carboxyvinyltransferase releasing a phosphate and a UDP-N-Acetyl-alpha-D-glucosamine-enolpyruvate. UDP-N-acetyl-D-mannosamine undergoes a NAD dependent dehydrogenation through a UDP-N-acetyl-D-mannosamine dehydrogenase, releasing NADH, a hydrogen ion and a UDP-N-Acetyl-alpha-D-mannosaminuronate, This compound is then used in the production of enterobacterial common antigens. UDP-N-Acetyl-alpha-D-glucosamine-enolpyruvate is reduced through a NADPH dependent UDP-N-acetylenolpyruvoylglucosamine reductase, releasing a NADP and a UDP-N-acetyl-alpha-D-muramate. The latter is also involved in the D-glutamine and D-glutamate metabolism.